Organism: Marchantia polymorpha
Source: MapMan bin assignment (PLAZA 5.0)

Genes assigned to this bin (1):
- Mapoly0063s0002

MapMan bin: Protein biosynthesis > mRNA quality control > Exon Junction complex (EJC) > peripheral components > component SRm160
Identifier: 17.3.1.2.2
Parent bin: Protein biosynthesis > mRNA quality control > Exon Junction complex (EJC) > peripheral components
